L-methionine biosynthesis via de novo pathway in Ferrovum myxofaciens

Class: Amino-acid biosynthesis. Proteins placed by automatic annotation (unreviewed entries).

Sub-pathway: L-homoserine from L-aspartate
Step 1 of 3: aspartate kinase (EC 2.7.2.4). Genes: lysC (FEMY_20590, A0A149VW18)
  L-aspartate + ATP = 4-phospho-L-aspartate + ADP [RHEA:23776]
Step 2 of 3: aspartate-semialdehyde dehydrogenase (EC 1.2.1.11). Genes: asd (FEMY_04160, A0A859ACW4)
  L-aspartate 4-semialdehyde + phosphate + NADP(+) = 4-phospho-L-aspartate + NADPH + H(+) [RHEA:24284]

Sub-pathway: O-succinyl-L-homoserine from L-homoserine
Step 1 of 1: homoserine O-succinyltransferase (EC 2.3.1.46). Genes: metX (FEMY_00400, A0A859A8N4)
  L-homoserine + succinyl-CoA = O-succinyl-L-homoserine + CoA [RHEA:22008]

Sub-pathway: L-homocysteine from O-succinyl-L-homoserine
Step 1 of 1. Genes: metZ (FEMY_04250, A0A8F3E293)
  O-succinyl-L-homoserine + hydrogen sulfide = L-homocysteine + succinate [RHEA:27826]

Sub-pathway: L-methionine from L-homocysteine (MetH route)
Step 1 of 1: methionine synthase (EC 2.1.1.13). Genes: metH (FEMY_06160, A0A149W033)
  (6S)-5-methyl-5,6,7,8-tetrahydrofolate + L-homocysteine = (6S)-5,6,7,8-tetrahydrofolate + L-methionine [RHEA:11172]

Not placed at a step:
Other members. Genes: hom (FEMY_12690, A0A8F3IF07)
